Path2Models BMID000000142533: Fatty acid biosynthesis
Organism: Gloeocapsa sp. PCC 7428
44 reactions and 18 genes.
The model assigns no subsystems; reactions are grouped by the KEGG pathway of their KEGG reaction, so a group may be only a fragment of its pathway. Arrows are two-way because the pipeline did not curate directions.

1. R07765 (MNXR1839_i), EC 1.3.1.93
   H(+) + NADH(2-) + (2E)-Octadecenoyl-[acp] <=> Octadecanoyl-[acyl-carrier protein] + NAD(+)  (intracellular)
   Genes: Glo7428_2211

2. Acyl-[acyl-carrier-protein],hydrogen-donor:oxygen oxidoreductase (MNXR59480_i), EC 1.14.19.2
   Oleoyl-[acyl-carrier protein] + 2 H2O + an oxidized electron acceptor <=> Octadecanoyl-[acyl-carrier protein] + AH2 + dioxygen  (intracellular)
   Genes: Glo7428_0047 or Glo7428_0279 or Glo7428_1169

3. Hexadecanoyl-[acyl-carrier protein]:malonyl-CoA C-acyltransferase(decarboxylating, oxoacyl- and enoyl-reducing) (MNXR1835_i), EC 1.3.1.9, 2.3.1.86
   H(+) + NADH(2-) + trans-Hexadec-2-enoyl-[acp] <=> NAD(+) + palmitoyl-[acyl-carrier protein]  (intracellular)
   Genes: Glo7428_2211

4. R07762 (MNXR36453_i), EC 2.3.1.179, 2.3.1.199, 2.3.1.41
   CO(2) + 3-Oxostearoyl-[acp] + holo-[acyl-carrier protein] <=> carboxyacetyl-[acyl-carrier protein] + palmitoyl-[acyl-carrier protein]  (intracellular)
   Genes: Glo7428_1372 or Glo7428_2232

5. Hexadecanoyl-[acyl-carrier protein:malonyl-CoA C-acyltransferase(decarboxylating, oxoacyl- and enoyl-reducing and thioester-hydrolysing) (MNXR1836_i), EC 1.3.1.10, 2.3.1.85
   H(+) + trans-Hexadec-2-enoyl-[acp] + NADPH <=> NADP(+) + palmitoyl-[acyl-carrier protein]  (intracellular)
   Genes: Glo7428_2211

6. R07763 (MNXR192_i), EC 1.1.1.100
   H(+) + 3-Oxostearoyl-[acp] + NADPH <=> 3-Hydroxyoctadecanoyl-[acp] + NADP(+)  (intracellular)
   Genes: Glo7428_0237 or Glo7428_2986 or Glo7428_3949

7. R07764 (MNXR148_i), EC 4.2.1.134
   H2O + (2E)-Octadecenoyl-[acp] <=> 3-Hydroxyoctadecanoyl-[acp]  (intracellular)
   Genes: Glo7428_2552

8. (3R)-3-Hydroxypalmitoyl-[acyl-carrier-protein]:NADP+ oxidoreductase (MNXR190_i), EC 1.1.1.100, 2.3.1.85, 2.3.1.86
   H(+) + 3-oxopalmitoyl-[acyl-carrier protein] + NADPH <=> (3R)-3-Hydroxypalmitoyl-[acyl-carrier protein] + NADP(+)  (intracellular)
   Genes: Glo7428_0237 or Glo7428_2986 or Glo7428_3949

9. (3R)-3-Hydroxypalmitoyl-[acyl-carrier-protein] hydro-lyase (MNXR146_i), EC 2.3.1.85, 2.3.1.86, 4.2.1.59, 4.2.1.61
   H2O + trans-Hexadec-2-enoyl-[acp] <=> (3R)-3-Hydroxypalmitoyl-[acyl-carrier protein]  (intracellular)
   Genes: Glo7428_2552

10. (3R)-3-Hydroxytetradecanoyl-[acyl-carrier-protein]:NADP+ oxidoreductase (MNXR188_i), EC 1.1.1.100, 2.3.1.85, 2.3.1.86
   H(+) + 3-Oxotetradecanoyl-[acp] + NADPH <=> (3R)-3-Hydroxytetradecanoyl-[acyl-carrier protein] + NADP(+)  (intracellular)
   Genes: Glo7428_0237 or Glo7428_2986 or Glo7428_3949

11. (3R)-3-Hydroxypalmitoyl-[acyl-carrier-protein] hydro-lyase (MNXR144_i), EC 2.3.1.85, 2.3.1.86, 4.2.1.59, 4.2.1.61
   H2O + trans-Tetradec-2-enoyl-[acp] <=> (3R)-3-Hydroxytetradecanoyl-[acyl-carrier protein]  (intracellular)
   Genes: Glo7428_2552

12. (3R)-3-Hydroxydodecanoyl-[acyl-carrier-protein]:NADP+ oxidoreductase (MNXR186_i), EC 1.1.1.100, 2.3.1.85, 2.3.1.86
   H(+) + 3-Oxododecanoyl-[acp] + NADPH <=> (R)-3-Hydroxydodecanoyl-[acp] + NADP(+)  (intracellular)
   Genes: Glo7428_0237 or Glo7428_2986 or Glo7428_3949

13. (3R)-3-Hydroxybutanoyl-[acyl-carrier-protein] hydro-lyase (MNXR142_i), EC 2.3.1.85, 2.3.1.86, 4.2.1.58, 4.2.1.59, 4.2.1.60, 4.2.1.61
   H2O + trans-Dodec-2-enoyl-[acp] <=> (R)-3-Hydroxydodecanoyl-[acp]  (intracellular)
   Genes: Glo7428_2552

14. (3R)-3-Hydroxydecanoyl-[acyl-carrier-protein]:NADP+ oxidoreductase (MNXR185_i), EC 1.1.1.100, 2.3.1.85, 2.3.1.86
   H(+) + 3-Oxodecanoyl-[acp] + NADPH <=> (3R)-3-Hydroxydecanoyl-[acyl-carrier protein] + NADP(+)  (intracellular)
   Genes: Glo7428_0237 or Glo7428_2986 or Glo7428_3949

15. (3R)-3-Hydroxybutanoyl-[acyl-carrier-protein] hydro-lyase (MNXR141_i), EC 2.3.1.85, 2.3.1.86, 4.2.1.58, 4.2.1.59, 4.2.1.60, 4.2.1.61
   H2O + trans-Dec-2-enoyl-[acp] <=> (3R)-3-Hydroxydecanoyl-[acyl-carrier protein]  (intracellular)
   Genes: Glo7428_2552

16. (3R)-3-Hydroxyoctanoyl-[acyl-carrier-protein]:NADP+ oxidoreductase (MNXR196_i), EC 1.1.1.100, 2.3.1.85, 2.3.1.86
   H(+) + 3-Oxooctanoyl-[acp] + NADPH <=> (3R)-3-Hydroxyoctanoyl-[acyl-carrier protein] + NADP(+)  (intracellular)
   Genes: Glo7428_0237 or Glo7428_2986 or Glo7428_3949

17. (3R)-3-Hydroxybutanoyl-[acyl-carrier-protein] hydro-lyase (MNXR152_i), EC 2.3.1.85, 2.3.1.86, 4.2.1.58, 4.2.1.59, 4.2.1.61
   H2O + trans-Oct-2-enoyl-[acp] <=> (3R)-3-Hydroxyoctanoyl-[acyl-carrier protein]  (intracellular)
   Genes: Glo7428_2552

18. (3R)-3-Hydroxyhexanoyl-[acyl-carrier-protein]:NADP+ oxidoreductase (MNXR195_i), EC 1.1.1.100, 2.3.1.85, 2.3.1.86
   H(+) + 3-Oxohexanoyl-[acp] + NADPH <=> (R)-3-Hydroxyhexanoyl-[acp] + NADP(+)  (intracellular)
   Genes: Glo7428_0237 or Glo7428_2986 or Glo7428_3949

19. (3R)-3-Hydroxybutanoyl-[acyl-carrier-protein] hydro-lyase (MNXR151_i), EC 2.3.1.85, 2.3.1.86, 4.2.1.58, 4.2.1.59
   H2O + trans-Hex-2-enoyl-[acp] <=> (R)-3-Hydroxyhexanoyl-[acp]  (intracellular)
   Genes: Glo7428_2552

20. (3R)-3-Hydroxybutanoyl-[acyl-carrier protein]:NADP+ oxidoreductase (MNXR15709_i), EC 1.1.1.100, 2.3.1.85, 2.3.1.86
   H(+) + acetoacetyl-[acyl-carrier protein] + NADPH <=> NADP(+) + (3R)-3-Hydroxybutanoyl-[acyl-carrier protein]  (intracellular)
   Genes: Glo7428_0237 or Glo7428_2986 or Glo7428_3949

21. (3R)-3-Hydroxybutanoyl-[acyl-carrier-protein] hydro-lyase (MNXR7646_i), EC 4.2.1.58, 4.2.1.59
   H2O + But-2-enoyl-[acyl-carrier protein] <=> (3R)-3-Hydroxybutanoyl-[acyl-carrier protein]  (intracellular)
   Genes: Glo7428_2552

22. Tetradecanoyl-[acyl-carrier protein]:malonyl-CoA C-acyltransferase(decarboxylating, oxoacyl- and enoyl-reducing and thioester-hydrolysing) (MNXR1832_i), EC 1.3.1.10, 2.3.1.85
   H(+) + trans-Tetradec-2-enoyl-[acp] + NADPH <=> NADP(+) + myristoyl-[acyl-carrier protein]  (intracellular)
   Genes: Glo7428_2211

23. Tetradecanoyl-[acyl-carrier protein]:malonyl-[acyl-carrier-protein] C-acyltransferase (decarboxylating) (MNXR36129_i), EC 2.3.1.179, 2.3.1.180, 2.3.1.41, 2.3.1.85, 2.3.1.86
   CO(2) + 3-oxopalmitoyl-[acyl-carrier protein] + holo-[acyl-carrier protein] <=> carboxyacetyl-[acyl-carrier protein] + myristoyl-[acyl-carrier protein]  (intracellular)
   Genes: Glo7428_1372 or Glo7428_2232

24. Acyl-[acyl-carrier-protein]:malonyl-[acyl-carrier-protein] C-acyltransferase (decarboxylating) (MNXR36022_i), EC 2.3.1.179, 2.3.1.180, 2.3.1.41, 2.3.1.85, 2.3.1.86
   acetyl-[acyl-carrier protein] + carboxyacetyl-[acyl-carrier protein] <=> acetoacetyl-[acyl-carrier protein] + CO(2) + holo-[acyl-carrier protein]  (intracellular)
   Genes: Glo7428_3464 or Glo7428_1372 or Glo7428_2232

25. acetyl-CoA:[acyl-carrier-protein] S-acetyltransferase (MNXR35617_i), EC 2.3.1.179, 2.3.1.180, 2.3.1.38, 2.3.1.41, 2.3.1.85, 2.3.1.86
   CoA + acetyl-[acyl-carrier protein] <=> acetyl-CoA(4-) + holo-[acyl-carrier protein]  (intracellular)
   Genes: Glo7428_3464

26. dodecanoyl-[acyl-carrier-protein]:malonyl-[acyl-carrier-protein] C-acyltransferase (decarboxylating) (MNXR54913_i), EC 2.3.1.179, 2.3.1.180, 2.3.1.41, 2.3.1.85, 2.3.1.86
   CO(2) + 3-Oxotetradecanoyl-[acp] + holo-[acyl-carrier protein] <=> carboxyacetyl-[acyl-carrier protein] + a dodecanoyl-[acp]  (intracellular)
   Genes: Glo7428_1372 or Glo7428_2232

27. Dodecanoyl-[acyl-carrier protein]:malonyl-CoA C-acyltransferase(decarboxylating, oxoacyl- and enoyl-reducing) (MNXR55308_i), EC 1.3.1.9, 2.3.1.86
   H(+) + NADH(2-) + trans-Dodec-2-enoyl-[acp] <=> a dodecanoyl-[acp] + NAD(+)  (intracellular)
   Genes: Glo7428_2211

28. Dodecanoyl-[acyl-carrier protein]: malonyl-CoA C-acyltransferase(decarboxylating, oxoacyl- and enoyl-reducing and thioester-hydrolysing) (MNXR55309_i), EC 1.3.1.10, 2.3.1.85
   H(+) + trans-Dodec-2-enoyl-[acp] + NADPH <=> NADP(+) + a dodecanoyl-[acp]  (intracellular)
   Genes: Glo7428_2211

29. Decanoyl-[acyl-carrier protein]:malonyl-CoA C-acyltransferase(decarboxylating, oxoacyl- and enoyl-reducing and thioester-hydrolysing) (MNXR1826_i), EC 1.3.1.10, 2.3.1.85
   H(+) + trans-Dec-2-enoyl-[acp] + NADPH <=> decanoyl-[acyl-carrier protein] + NADP(+)  (intracellular)
   Genes: Glo7428_2211

30. Decanoyl-[acyl-carrier protein]:malonyl-[acyl-carrier-protein] C-acyltransferase (decarboxylating) (MNXR36128_i), EC 2.3.1.179, 2.3.1.180, 2.3.1.41, 2.3.1.85, 2.3.1.86
   CO(2) + 3-Oxododecanoyl-[acp] + holo-[acyl-carrier protein] <=> decanoyl-[acyl-carrier protein] + carboxyacetyl-[acyl-carrier protein]  (intracellular)
   Genes: Glo7428_1372 or Glo7428_2232

31. Decanoyl-[acyl-carrier protein]:malonyl-CoA C-acyltransferase(decarboxylating, oxoacyl- and enoyl-reducing) (MNXR1825_i), EC 1.3.1.9, 2.3.1.86
   H(+) + NADH(2-) + trans-Dec-2-enoyl-[acp] <=> decanoyl-[acyl-carrier protein] + NAD(+)  (intracellular)
   Genes: Glo7428_2211

32. Tetradecanoyl-[acyl-carrier protein]:malonyl-CoA C-acyltransferase(decarboxylating, oxoacyl- and enoyl-reducing) (MNXR1831_i), EC 1.3.1.9, 2.3.1.86
   H(+) + NADH(2-) + trans-Tetradec-2-enoyl-[acp] <=> myristoyl-[acyl-carrier protein] + NAD(+)  (intracellular)
   Genes: Glo7428_2211

33. Octanoyl-[acyl-carrier protein]:malonyl-CoA C-acyltransferase(decarboxylating, oxoacyl- and enoyl-reducing) (MNXR1847_i), EC 1.3.1.9, 2.3.1.86
   H(+) + NADH(2-) + trans-Oct-2-enoyl-[acp] <=> NAD(+) + octanoyl-[acyl-carrier protein]  (intracellular)
   Genes: Glo7428_2211

34. Hexanoyl-[acyl-carrier protein]:malonyl-CoA C-acyltransferase(decarboxylating, oxoacyl- and enoyl-reducing) (MNXR1845_i), EC 1.3.1.9, 2.3.1.86
   H(+) + NADH(2-) + trans-Hex-2-enoyl-[acp] <=> Hexanoyl-[acp] + NAD(+)  (intracellular)
   Genes: Glo7428_2211

35. hexanoyl-[acyl-carrier protein]:malonyl-[acyl-carrier-protein] C-acyltransferase (decarboxylating) (MNXR36126_i), EC 2.3.1.179, 2.3.1.180, 2.3.1.41, 2.3.1.85, 2.3.1.86
   CO(2) + 3-Oxooctanoyl-[acp] + holo-[acyl-carrier protein] <=> carboxyacetyl-[acyl-carrier protein] + Hexanoyl-[acp]  (intracellular)
   Genes: Glo7428_1372 or Glo7428_2232

36. Hexanoyl-[acyl-carrier protein]:oxoacyl- and enoyl-reducing and thioester-hydrolysing) (MNXR1846_i), EC 1.3.1.10, 2.3.1.85
   H(+) + trans-Hex-2-enoyl-[acp] + NADPH <=> Hexanoyl-[acp] + NADP(+)  (intracellular)
   Genes: Glo7428_2211

37. Octanoyl-[acyl-carrier protein]:malonyl-CoA C-acyltransferase(decarboxylating, oxoacyl- and enoyl-reducing and thioester-hydrolysing) (MNXR1848_i), EC 1.3.1.10, 2.3.1.85
   H(+) + trans-Oct-2-enoyl-[acp] + NADPH <=> NADP(+) + octanoyl-[acyl-carrier protein]  (intracellular)
   Genes: Glo7428_2211

38. Butyryl-[acyl-carrier protein]:malonyl-CoA C-acyltransferase(decarboxylating, oxoacyl- and enoyl-reducing and thioester-hydrolysing) (MNXR1844_i), EC 1.3.1.10
   H(+) + But-2-enoyl-[acyl-carrier protein] + NADPH <=> Butyryl-[acp] + NADP(+)  (intracellular)
   Genes: Glo7428_2211

39. butyryl-[acyl-carrier protein]:malonyl-[acyl-carrier-protein] C-acyltransferase (decarboxylating) (MNXR36125_i), EC 2.3.1.179, 2.3.1.180, 2.3.1.41, 2.3.1.85, 2.3.1.86
   CO(2) + 3-Oxohexanoyl-[acp] + holo-[acyl-carrier protein] <=> carboxyacetyl-[acyl-carrier protein] + Butyryl-[acp]  (intracellular)
   Genes: Glo7428_1372 or Glo7428_2232

40. Butyryl-[acyl-carrier protein]:malonyl-CoA C-acyltransferase(decarboxylating, oxoacyl- and enoyl-reducing) (MNXR1843_i), EC 1.3.1.9, 2.3.1.86
   H(+) + NADH(2-) + But-2-enoyl-[acyl-carrier protein] <=> Butyryl-[acp] + NAD(+)  (intracellular)
   Genes: Glo7428_2211

41. Octanoyl-[acyl-carrier protein]:malonyl-[acyl-carrier-protein] C-acyltransferase (decarboxylating) (MNXR36127_i), EC 2.3.1.179, 2.3.1.180, 2.3.1.41, 2.3.1.85, 2.3.1.86
   CO(2) + 3-Oxodecanoyl-[acp] + holo-[acyl-carrier protein] <=> carboxyacetyl-[acyl-carrier protein] + octanoyl-[acyl-carrier protein]  (intracellular)
   Genes: Glo7428_1372 or Glo7428_2232

42. Malonyl-CoA:[acyl-carrier-protein] S-malonyltransferase (MNXR35619_i), EC 2.3.1.0, 2.3.1.39, 2.3.1.85, 2.3.1.86
   CoA + carboxyacetyl-[acyl-carrier protein] <=> malonyl-CoA(5-) + holo-[acyl-carrier protein]  (intracellular)
   Genes: Glo7428_3465

43. Acetyl-CoA:carbon-dioxide ligase (ADP-forming) (MNXR358_i), EC 6.4.1.2
   H(+) + malonyl-CoA(5-) + ADP + phosphate <=> acetyl-CoA(4-) + ATP + bicarbonate  (intracellular)
   Genes: Glo7428_0152 or Glo7428_0598 or Glo7428_1859 or Glo7428_2648

44. Palmitate:CoA ligase (AMP-forming) (MNXR2003_i), EC 6.2.1.12, 6.2.1.3
   diphosphate(3-) + AMP + palmitoyl-CoA <=> palmitate + CoA + ATP  (intracellular)
   Genes: Glo7428_1327 or Glo7428_3258

Genes: Glo7428_2211, Glo7428_2552, Glo7428_1372, Glo7428_2232, Glo7428_0237, Glo7428_2986, Glo7428_3949, Glo7428_3464, Glo7428_3465, Glo7428_1327, Glo7428_3258, Glo7428_0152, Glo7428_0598, Glo7428_1859, Glo7428_2648, Glo7428_0047, Glo7428_0279, Glo7428_1169